Pathway: Fatty acid degradation - Akanthomyces muscarius
KEGG pathway amus00071
Organism: Akanthomyces muscarius (Eukaryotes > Fungi > Ascomycetes > Sordariomycetes)
Genes are placed on KEGG's reference pathway by orthology. The organism may not use every step.
Class: Metabolism > Lipid metabolism

[beta-Oxidation (module M00087, complete in this genome)]
Step 1: Palmitoyl-CoA => trans-Hexadec-2-enoyl-CoA. Palmitoyl-CoA + FAD <=> trans-Hexadec-2-enoyl-CoA + FADH2 (R01279, EC 1.3.3.6, 1.3.8.7). Catalysed by acyl-CoA oxidase: LMH87_001135; acyl-CoA dehydrogenase: LMH87_002699, LMH87_011150.
Step 2: trans-Hexadec-2-enoyl-CoA <=> (S)-3-Hydroxyhexadecanoyl-CoA. (S)-3-Hydroxyhexadecanoyl-CoA <=> trans-Hexadec-2-enoyl-CoA + H2O (R04738, EC 4.2.1.17). Catalysed by enoyl-CoA hydratase: LMH87_003437, LMH87_004149.
Step 3: (S)-3-Hydroxyhexadecanoyl-CoA <=> 3-Oxopalmitoyl-CoA. (S)-3-Hydroxyhexadecanoyl-CoA + NAD+ <=> 3-Oxopalmitoyl-CoA + NADH + H+ (R04737, EC 1.1.1.35). Catalysed by 3-hydroxyacyl-CoA dehydrogenase: LMH87_001851.
Step 4: 3-Oxopalmitoyl-CoA <=> Tetradecanoyl-CoA + Acetyl-CoA. Tetradecanoyl-CoA + Acetyl-CoA <=> CoA + 3-Oxopalmitoyl-CoA (R03991, EC 2.3.1.16). Catalysed by acetyl-CoA acyltransferase 1: LMH87_003465, LMH87_011300.
Step 5: Tetradecanoyl-CoA => trans-Tetradec-2-enoyl-CoA. Tetradecanoyl-CoA + FAD <=> trans-Tetradec-2-enoyl-CoA + FADH2 (R03990, EC 1.3.3.6, 1.3.8.7). Catalysed by acyl-CoA oxidase: LMH87_001135; acyl-CoA dehydrogenase: LMH87_002699, LMH87_011150.
Step 6: trans-Tetradec-2-enoyl-CoA <=> (S)-3-Hydroxytetradecanoyl-CoA. (S)-3-Hydroxytetradecanoyl-CoA <=> trans-Tetradec-2-enoyl-CoA + H2O (R04740, EC 4.2.1.17). Catalysed by enoyl-CoA hydratase: LMH87_003437, LMH87_004149.
Step 7: (S)-3-Hydroxytetradecanoyl-CoA <=> 3-Oxotetradecanoyl-CoA. (S)-3-Hydroxytetradecanoyl-CoA + NAD+ <=> 3-Oxotetradecanoyl-CoA + NADH (R04739, EC 1.1.1.35). Catalysed by 3-hydroxyacyl-CoA dehydrogenase: LMH87_001851.
Step 8: 3-Oxotetradecanoyl-CoA <=> Lauroyl-CoA + Acetyl-CoA. Lauroyl-CoA + Acetyl-CoA <=> CoA + 3-Oxotetradecanoyl-CoA (R03858, EC 2.3.1.16). Catalysed by acetyl-CoA acyltransferase 1: LMH87_003465, LMH87_011300.
Step 9: Lauroyl-CoA => 2-trans-Dodecenoyl-CoA. Lauroyl-CoA + FAD <=> 2-trans-Dodecenoyl-CoA + FADH2 (R03857, EC 1.3.3.6, 1.3.8.7). Catalysed by acyl-CoA oxidase: LMH87_001135; acyl-CoA dehydrogenase: LMH87_002699, LMH87_011150.
Step 10: 2-trans-Dodecenoyl-CoA <=> (S)-3-Hydroxydodecanoyl-CoA. (S)-3-Hydroxydodecanoyl-CoA <=> 2-trans-Dodecenoyl-CoA + H2O (R04170, EC 4.2.1.17). Catalysed by enoyl-CoA hydratase: LMH87_003437, LMH87_004149.
Step 11: (S)-3-Hydroxydodecanoyl-CoA <=> 3-Oxododecanoyl-CoA. (S)-3-Hydroxydodecanoyl-CoA + NAD+ <=> 3-Oxododecanoyl-CoA + NADH + H+ (R04741, EC 1.1.1.35). Catalysed by 3-hydroxyacyl-CoA dehydrogenase: LMH87_001851.
Step 12: 3-Oxododecanoyl-CoA <=> Decanoyl-CoA + Acetyl-CoA. Decanoyl-CoA + Acetyl-CoA <=> CoA + 3-Oxododecanoyl-CoA (R04742, EC 2.3.1.16). Catalysed by acetyl-CoA acyltransferase 1: LMH87_003465, LMH87_011300.
Step 13: Decanoyl-CoA => trans-Dec-2-enoyl-CoA. Decanoyl-CoA + FAD <=> trans-Dec-2-enoyl-CoA + FADH2 (R04754, EC 1.3.3.6, 1.3.8.7). Catalysed by acyl-CoA oxidase: LMH87_001135; acyl-CoA dehydrogenase: LMH87_002699, LMH87_011150.
Step 14: trans-Dec-2-enoyl-CoA <=> (S)-Hydroxydecanoyl-CoA. (S)-Hydroxydecanoyl-CoA <=> trans-Dec-2-enoyl-CoA + H2O (R04744, EC 4.2.1.17). Catalysed by enoyl-CoA hydratase: LMH87_003437, LMH87_004149.
Step 15: (S)-Hydroxydecanoyl-CoA <=> 3-Oxodecanoyl-CoA. (S)-Hydroxydecanoyl-CoA + NAD+ <=> 3-Oxodecanoyl-CoA + NADH + H+ (R04743, EC 1.1.1.35). Catalysed by 3-hydroxyacyl-CoA dehydrogenase: LMH87_001851.
Step 16: 3-Oxodecanoyl-CoA <=> Octanoyl-CoA + Acetyl-CoA. Octanoyl-CoA + Acetyl-CoA <=> CoA + 3-Oxodecanoyl-CoA (R03778, EC 2.3.1.16). Catalysed by acetyl-CoA acyltransferase 1: LMH87_003465, LMH87_011300.
Step 17: Octanoyl-CoA => trans-Oct-2-enoyl-CoA. Octanoyl-CoA + FAD <=> trans-Oct-2-enoyl-CoA + FADH2 (R03777, EC 1.3.3.6, 1.3.8.7). Catalysed by acyl-CoA oxidase: LMH87_001135; acyl-CoA dehydrogenase: LMH87_002699, LMH87_011150.
Step 18: trans-Oct-2-enoyl-CoA <=> (S)-3-Hydroxyoctanoyl-CoA. (S)-3-Hydroxyoctanoyl-CoA <=> trans-Oct-2-enoyl-CoA + H2O (R04746, EC 4.2.1.17). Catalysed by enoyl-CoA hydratase: LMH87_003437, LMH87_004149.
Step 19: (S)-3-Hydroxyoctanoyl-CoA <=> 3-Oxooctanoyl-CoA. (S)-3-Hydroxyoctanoyl-CoA + NAD+ <=> 3-Oxooctanoyl-CoA + NADH + H+ (R04745, EC 1.1.1.35). Catalysed by 3-hydroxyacyl-CoA dehydrogenase: LMH87_001851.
Step 20: 3-Oxooctanoyl-CoA <=> Hexanoyl-CoA + Acetyl-CoA. Hexanoyl-CoA + Acetyl-CoA <=> CoA + 3-Oxooctanoyl-CoA (R04747, EC 2.3.1.16). Catalysed by acetyl-CoA acyltransferase 1: LMH87_003465, LMH87_011300.
Step 21: Hexanoyl-CoA => trans-Hex-2-enoyl-CoA. Hexanoyl-CoA + FAD <=> trans-Hex-2-enoyl-CoA + FADH2 (R04751, EC 1.3.3.6, 1.3.8.5, 1.3.8.7). Catalysed by acyl-CoA oxidase: LMH87_001135; acyl-CoA dehydrogenase: LMH87_002699, LMH87_011150; short-chain 2-methylacyl-CoA dehydrogenase: LMH87_012253.
Step 22: trans-Hex-2-enoyl-CoA <=> (S)-Hydroxyhexanoyl-CoA. (S)-Hydroxyhexanoyl-CoA <=> trans-Hex-2-enoyl-CoA + H2O (R04749, EC 4.2.1.17). Catalysed by enoyl-CoA hydratase: LMH87_003437, LMH87_004149.
Step 23: (S)-Hydroxyhexanoyl-CoA <=> 3-Oxohexanoyl-CoA. (S)-Hydroxyhexanoyl-CoA + NAD+ <=> 3-Oxohexanoyl-CoA + NADH + H+ (R04748, EC 1.1.1.35). Catalysed by 3-hydroxyacyl-CoA dehydrogenase: LMH87_001851.
Step 24: 3-Oxohexanoyl-CoA <=> Butanoyl-CoA + Acetyl-CoA. Acetyl-CoA + Butanoyl-CoA <=> CoA + 3-Oxohexanoyl-CoA (R01177, EC 2.3.1.16, 2.3.1.9). Catalysed by acetyl-CoA C-acetyltransferase: LMH87_006188, LMH87_006821; acetyl-CoA acyltransferase 1: LMH87_003465, LMH87_011300.
Step 25: Butanoyl-CoA => Crotonoyl-CoA. Butanoyl-CoA + FAD <=> FADH2 + Crotonoyl-CoA (R01175, EC 1.3.3.6, 1.3.8.7). Catalysed by acyl-CoA oxidase: LMH87_001135; acyl-CoA dehydrogenase: LMH87_002699, LMH87_011150; short-chain 2-methylacyl-CoA dehydrogenase: LMH87_012253.
Step 26: Crotonoyl-CoA <=> (S)-3-Hydroxybutanoyl-CoA. (S)-3-Hydroxybutanoyl-CoA <=> Crotonoyl-CoA + H2O (R03026, EC 4.2.1.17). Catalysed by enoyl-CoA hydratase: LMH87_003437, LMH87_004149.
Step 27: (S)-3-Hydroxybutanoyl-CoA <=> Acetoacetyl-CoA. (S)-3-Hydroxybutanoyl-CoA + NAD+ <=> Acetoacetyl-CoA + NADH + H+ (R01975, EC 1.1.1.35). Catalysed by 3-hydroxyacyl-CoA dehydrogenase: LMH87_001851.
Step 28: Acetoacetyl-CoA <=> Acetyl-CoA. 2 Acetyl-CoA <=> CoA + Acetoacetyl-CoA (R00238, EC 2.3.1.16, 2.3.1.9). Catalysed by acetyl-CoA C-acetyltransferase: LMH87_006188, LMH87_006821; acetyl-CoA acyltransferase 1: LMH87_003465, LMH87_011300.

[Further reactions]
- Hexadecanoic acid <=> Palmitoyl-CoA. ATP + Hexadecanoic acid + CoA <=> AMP + Palmitoyl-CoA + Diphosphate (R01280, EC 6.2.1.3). Catalysed by long-chain-fatty-acid---CoA ligase: LMH87_008056, LMH87_009595, LMH87_010950.
- Glutaryl-CoA => Crotonoyl-CoA. Glutaryl-CoA + FAD <=> FADH2 + Crotonoyl-CoA + CO2 (R02487, EC 1.3.8.6). Catalysed by glutaryl-CoA dehydrogenase: LMH87_003958.
- cis,cis-3,6-Dodecadienoyl-CoA <=> trans,cis-Lauro-2,6-dienoyl-CoA (R04756, EC 5.3.3.8). Catalysed by Delta3-Delta2-enoyl-CoA isomerase: LMH87_012226.
- Primary alcohol <=> Aldehyde. Primary alcohol + NAD+ <=> Aldehyde + NADH + H+ (R00623, EC 1.1.1.1). Catalysed by S-(hydroxymethyl)glutathione dehydrogenase / alcohol dehydrogenase: LMH87_009407; alcohol dehydrogenase, propanol-preferring: LMH87_008624, LMH87_009680.
- Aldehyde <=> Fatty acid. Aldehyde + NAD+ + H2O <=> Fatty acid + NADH + H+ (R00631, EC 1.2.1.3). Catalysed by aldehyde dehydrogenase (NAD+): LMH87_003076, LMH87_005898, LMH87_007207, LMH87_011087.
- Fatty acid => alpha-Hydroxy fatty acid. [Reduced NADPH---hemoprotein reductase] + Fatty acid + Oxygen <=> alpha-Hydroxy fatty acid + [Oxidized NADPH---hemoprotein reductase] + H2O (R04121, EC 1.14.14.1). Catalysed by cytochrome P450 / NADPH-cytochrome P450 reductase: LMH87_006954.

[Modules complete in this genome]
- beta-Oxidation, acyl-CoA synthesis (M00086)
- beta-Oxidation (M00087)
